(S)-3-hydroxy-3-methylglutaryl-CoA degradation in Clathrospora elynae

Class: Metabolic intermediate metabolism. Proteins placed by automatic annotation (unreviewed entries).

Sub-pathway: acetoacetate from (S)-3-hydroxy-3-methylglutaryl-CoA
Step 1 of 1: hydroxymethylglutaryl-CoA lyase (EC 4.1.3.4). Genes: EJ02DRAFT_432552 (A0A6A5SWF8)
  (3S)-3-hydroxy-3-methylglutaryl-CoA = acetoacetate + acetyl-CoA [RHEA:24404]
